Flp/Tad pili in Phototrophicus methaneseepsis ZRK33

Genome GCF_015500095.1 (Chloroflexota); 7 of 12 orthologous groups present.

- CpaB, Flp/Tad pilus assembly protein CpaB/RcpC (COG3745): G4Y79_RS12790 (WP_195168664.1, 404 aa), G4Y79_RS20295 (WP_195170075.1, 623 aa)
- CpaE, Flp/Tad pilus assembly ATPase CpaE/TadZ, contains N-terminal REC/TadZ_N domain (COG4963): G4Y79_RS12785 (WP_195168663.1, 442 aa)
- CpaF, Flp/Tad pilus assembly ATPase CpaF/TadA (COG4962): G4Y79_RS12780 (WP_195168662.1, 458 aa), G4Y79_RS14340 (WP_195168962.1, 443 aa), G4Y79_RS23805 (WP_228845349.1, 554 aa)
- TadB, Flp/Tad pilus assembly platform protein TadB (COG4965): G4Y79_RS12775 (WP_195168661.1, 329 aa)
- TadC, Flp/Tad pilus assembly platform protein TadC (COG2064): G4Y79_RS12770 (WP_195168660.1, 314 aa)
- TadD, Flp/Tad pilus assembly pilotin TadD, contains TPR repeats (COG5010): G4Y79_RS00555 (WP_195170964.1, 1962 aa), G4Y79_RS08130 (WP_195172392.1, 327 aa), G4Y79_RS09475 (WP_195172649.1, 271 aa)
- TadE, Flp/Tad pilus assembly protein TadE/TadG (TadG includes C-terminal von Willebrand factor A (vWFA) domain) (COG4961): G4Y79_RS09375 (WP_195172630.1, 968 aa), G4Y79_RS12965 (WP_195168697.1, 410 aa), G4Y79_RS12970 (WP_195168698.1, 929 aa), G4Y79_RS12975 (WP_195168699.1, 768 aa)
Not found in this genome: CpaA (COG4960), CpaC (COG4964), Flp (COG3847), RcpB (COG6008), TadF (COG6007)
